Pathway: Terpenoid backbone biosynthesis - Pseudomonas thivervalensis
KEGG pathway pthv00900
Organism: Pseudomonas thivervalensis (Prokaryotes > Bacteria > other Gammaproteobacteria > Pseudomonas)
Projected from a reference pathway through KEGG orthologs, so not all of it need apply to this organism.
Only part of this genome's gene assignments is listed here.
Class: Metabolism > Metabolism of terpenoids and polyketides

Terpenoids, also known as isoprenoids, are a large class of natural products consisting of isoprene (C5) units. There are two biosynthetic pathways, the mevalonate pathway and the non-mevalonate pathway or the MEP/DOXP pathway, for the terpenoid building blocks: isopentenyl diphosphate (IPP) and dimethylallyl diphosphate (DMAPP). The action of prenyltransferases then generates higher-order building blocks: geranyl diphosphate (GPP), farsenyl diphosphate (FPP), and geranylgeranyl diphosphate (GGPP), which are the precursors of monoterpenoids (C10), sesquiterpenoids (C15), and diterpenoids (C20), respectively. Condensation of these building blocks gives rise to the precursors of sterols (C30) and carotenoids (C40). The MEP/DOXP pathway is absent in higher animals and fungi, but in green plants the MEP/DOXP and mevalonate pathways co-exist in separate cellular compartments. The MEP/DOXP pathway, operating in the plastids, is responsible for the formation of essential oil monoterpenes and linalyl acetate, some sesquiterpenes, diterpenes, and carotenoids and phytol. The mevalonate pathway, operating in the cytosol, gives rise to triterpenes, sterols, and most sesquiterpenes.

Reactions
- Acetyl-CoA <=> Acetoacetyl-CoA. 2 Acetyl-CoA <=> CoA + Acetoacetyl-CoA (R00238, EC 2.3.1.9). Catalysed by acetyl-CoA C-acetyltransferase: CE140_16260.
- D-Glyceraldehyde 3-phosphate + Pyruvate <=> 1-Deoxy-D-xylulose 5-phosphate. Pyruvate + D-Glyceraldehyde 3-phosphate <=> 1-Deoxy-D-xylulose 5-phosphate + CO2 (R05636, EC 2.2.1.7). Catalysed by 1-deoxy-D-xylulose-5-phosphate synthase: CE140_25090.
- trans,trans-Farnesyl diphosphate => di-trans,poly-cis-Undecaprenyl diphosphate. trans,trans-Farnesyl diphosphate + 8 Isopentenyl diphosphate <=> di-trans,poly-cis-Undecaprenyl diphosphate + 8 Diphosphate (R06447, EC 2.5.1.31). Catalysed by undecaprenyl diphosphate synthase: uppS (CE140_14150).
- trans,trans-Farnesyl diphosphate => all-trans-Octaprenyl diphosphate. trans,trans-Farnesyl diphosphate + 5 Isopentenyl diphosphate <=> all-trans-Octaprenyl diphosphate + 5 Diphosphate (R09248, EC 2.5.1.90). Catalysed by octaprenyl-diphosphate synthase: CE140_23935.
